A KEGG organism pathway
Organism: Baumannia cicadellinicola Hc (Homalodisca coagulata) (Prokaryotes > Bacteria > other Gammaproteobacteria > Palibaumannia)
The steps and any description are KEGG's general ones. This genome's genes are matched to them by orthology.

Reaction sequence 1:
1. L-Serine <=> O-Acetyl-L-serine. L-Serine + Acetyl-CoA <=> O-Acetyl-L-serine + CoA (R00586, EC 2.3.1.30). Catalysed by serine O-acetyltransferase: cysE (BCI_0172).
2. O-Acetyl-L-serine + Hydrogen sulfide => L-Cysteine. O-Acetyl-L-serine + Hydrogen sulfide <=> L-Cysteine + Acetate (R00897, EC 2.5.1.47). Catalysed by cysteine synthase: cysK (BCI_0068).

Further reactions:
- L-Methionine => S-Adenosyl-L-methionine. Orthophosphate + Diphosphate + S-Adenosyl-L-methionine <=> ATP + L-Methionine + H2O (R00177, EC 2.5.1.6). Catalysed by S-adenosylmethionine synthetase: metK (BCI_0015).
- 5'-Methylthioadenosine => 5-Methylthio-D-ribose. 5'-Methylthioadenosine + H2O <=> Adenine + 5-Methylthio-D-ribose (R01401, EC 3.2.2.9). Catalysed by adenosylhomocysteine nucleosidase: pfs (BCI_0224).
- L-Homoserine <=> O-Succinyl-L-homoserine. Succinyl-CoA + L-Homoserine <=> CoA + O-Succinyl-L-homoserine (R01777, EC 2.3.1.46). Catalysed by homoserine O-succinyltransferase/O-acetyltransferase: metA (BCI_0019).
- O-Succinyl-L-homoserine => L-Cystathionine. O-Succinyl-L-homoserine + L-Cysteine <=> L-Cystathionine + Succinate (R03260, EC 2.5.1.48). Catalysed by cystathionine gamma-synthase: metB (BCI_0163).
- L-Cystathionine => L-Homocysteine. L-Cystathionine + H2O <=> L-Homocysteine + Ammonia + Pyruvate (R01286, EC 4.4.1.13). Catalysed by cysteine-S-conjugate beta-lyase: metC (BCI_0540).
- L-Homocysteine => L-Methionine. 5-Methyltetrahydropteroyltri-L-glutamate + L-Homocysteine <=> Tetrahydropteroyltri-L-glutamate + L-Methionine (R04405, EC 2.1.1.14). Catalysed by 5-methyltetrahydropteroyltriglutamate--homocysteine methyltransferase: metE (BCI_0017).
- S-Adenosyl-L-homocysteine => S-Ribosyl-L-homocysteine. S-Adenosyl-L-homocysteine + H2O <=> S-Ribosyl-L-homocysteine + Adenine (R00194, EC 3.2.2.9). Catalysed by adenosylhomocysteine nucleosidase: pfs.
- L-Homoserine => O-Acetyl-L-homoserine. Acetyl-CoA + L-Homoserine <=> CoA + O-Acetyl-L-homoserine (R01776, EC 2.3.1.31). Catalysed by homoserine O-succinyltransferase/O-acetyltransferase: metA.
- O-Acetyl-L-homoserine => L-Homocysteine. O-Acetyl-L-homoserine + Thiosulfate + Thioredoxin + H+ <=> L-Homocysteine + Sulfite + Thioredoxin disulfide + Acetate (R02026). Catalysed by cystathionine gamma-synthase: metB.
- O-Acetyl-L-homoserine => L-Cystathionine. O-Acetyl-L-homoserine + L-Cysteine <=> L-Cystathionine + Acetate (R03217, EC 2.5.1.48). Catalysed by cystathionine gamma-synthase: metB.
- O-Succinyl-L-homoserine => 2-Oxobutanoate. O-Succinyl-L-homoserine + H2O <=> 2-Oxobutanoate + Succinate + Ammonia (R00999, EC 2.5.1.48). Catalysed by cystathionine gamma-synthase: metB.
- (S)-2-Aminobutanoate => gamma-L-Glutamyl-L-2-aminobutyrate. ATP + L-Glutamate + (S)-2-Aminobutanoate <=> ADP + Orthophosphate + gamma-L-Glutamyl-L-2-aminobutyrate (R10993, EC 6.3.2.2). Catalysed by glutamate---cysteine ligase: gshA (BCI_0201).
- gamma-L-Glutamyl-L-2-aminobutyrate => Ophthalmate. ATP + gamma-L-Glutamyl-L-2-aminobutyrate + Glycine <=> ADP + Orthophosphate + Ophthalmate (R10994, EC 6.3.2.3). Catalysed by glutathione synthase: gshB (BCI_0482).
- O-Succinyl-L-homoserine => L-Homocysteine. O-Succinyl-L-homoserine + Hydrogen sulfide <=> L-Homocysteine + Succinate (R01288, EC 2.5.1.48). Catalysed by cystathionine gamma-synthase: metB.
- L-Cysteine <=> Pyruvate. L-Cysteine + H2O <=> Hydrogen sulfide + Pyruvate + Ammonia (R00782, EC 4.4.1.13). Catalysed by cysteine-S-conjugate beta-lyase: metC.
- 3-Sulfino-L-alanine => 3-Sulfinylpyruvate. 3-Sulfino-L-alanine + 2-Oxoglutarate <=> 3-Sulfinylpyruvate + L-Glutamate (R02619, EC 2.6.1.1). Catalysed by aspartate aminotransferase: aspC (BCI_0407).
- L-Cysteine <=> Mercaptopyruvate. L-Cysteine + 2-Oxoglutarate <=> Mercaptopyruvate + Glutamate (R00896, EC 2.6.1.1). Catalysed by aspartate aminotransferase: aspC.
- L-Cysteate <=> 3-Sulfopyruvate. L-Cysteate + 2-Oxoglutarate <=> 3-Sulfopyruvate + L-Glutamate (R02433, EC 2.6.1.1). Catalysed by aspartate aminotransferase: aspC.
- L-Cystine => Thiocysteine. L-Cystine + H2O <=> Pyruvate + Ammonia + Thiocysteine (R02408, EC 4.4.1.13). Catalysed by cysteine-S-conjugate beta-lyase: metC.
- O-Phospho-L-serine <=> 3-Phosphonooxypyruvate. O-Phospho-L-serine + 2-Oxoglutarate <=> 3-Phosphonooxypyruvate + L-Glutamate (R04173, EC 2.6.1.52). Catalysed by phosphoserine aminotransferase: serC (BCI_0252).
- O-Phospho-L-serine => L-Cysteine. O-Phospho-L-serine + Hydrogen sulfide <=> L-Cysteine + Orthophosphate (R07274, EC 2.5.1.47). Catalysed by cysteine synthase: cysK.

Name of this pathway: Cysteine and methionine metabolism - Baumannia cicadellinicola Hc (Homalodisca coagulata)
KEGG pathway bci00270
Class: Metabolism > Amino acid metabolism

Modules complete in this genome:
- Cysteine biosynthesis, serine => cysteine (M00021)
